Vitamin B2 metabolism in Fulvimarina pelagi HTCC2506
Subsystem of AGORA2 Fulvimarina pelagi HTCC2506, a genome-scale metabolic model of Fulvimarina pelagi HTCC2506, version 2.01. It holds 10 reactions and 9 genes.

reaction | equation | compartment | EC | gene rule | PMID
3,4-Dihydroxy-2-butanone-4-phosphate synthase | D-ribulose 5-phosphate(2-) -> 3,4-dihydroxy-2-butanone 4-phosphate + Formate + H+ | cytosol | 4.1.99.12 | (FP2506_RS08925 or FP2506_RS05395) and (FP2506_RS08925 or FP2506_RS05395) | -
riboflavin synthase | 4-(1-D-Ribitylamino)-5-aminouracil + 3,4-dihydroxy-2-butanone 4-phosphate -> 6,7-Dimethyl-8-(1-D-ribityl)lumazine + 2 H2O + phosphate | cytosol | 2.5.1.9 | FP2506_RS06930 | -
riboflavin synthase | 2 6,7-Dimethyl-8-(1-D-ribityl)lumazine -> 4-(1-D-Ribitylamino)-5-aminouracil + Riboflavin | cytosol | 2.5.1.9 | FP2506_RS06935 | -
Riboflavin Kinase | ATP + Riboflavin -> ADP + FMN + H+ | cytosol | 2.7.1.26 | FP2506_RS13770 and FP2506_RS13770 | -
FMN Adenylyltransferase | ATP + FMN + H+ -> FAD + Diphosphate | cytosol | 2.7.7.2 | FP2506_RS13770 and FP2506_RS13770 | -
Ferroxidase | 4 Fe2+ + 4 H+ + O2 -> 4 Fe3+ + 2 H2O | cytosol | 1.16.3.1 | FP2506_RS16410 or FP2506_RS11190 | -
GTP cyclohydrolase II | GTP + 3 H2O -> 2,5-Diamino-6-hydroxy-4-(5-phosphoribosylamino)-pyrimidine + Formate + 2 H+ + Diphosphate | cytosol | 3.5.4.25 | FP2506_RS05395 or FP2506_RS08925 | -
diaminohydroxyphosphoribosylaminopyrimidine deaminase | 2,5-Diamino-6-hydroxy-4-(5-phosphoribosylamino)-pyrimidine + H2O + H+ -> 5-Amino-6-(5-phosphoribosylamino)uracil + Ammonium | cytosol | 3.5.4.26 | FP2506_RS06940 and FP2506_RS06940 | -
5-amino-6-(5-phosphoribosylamino)uracil reductase | 5-Amino-6-(5-phosphoribosylamino)uracil + H+ + NADPH -> 5-Amino-6-(5-phosphoribitylamino)uracil + NADP+ | cytosol | 1.1.1.193 | FP2506_RS06940 | -
GTP diphosphokinase | ATP + GTP -> AMP + Guanosine 3-diphosphate 5-triphosphate + H+ | cytosol | 2.7.6.5 | FP2506_RS00115 | -